A KEGG organism pathway
Organism: Nitrospira sp. KM1 (Prokaryotes > Bacteria > Nitrospirota > Nitrospira)
Derived from the reference map by orthology, which does not show that the pathway is active here.
Only part of this genome's gene assignments is listed here.

Reactions:
- 3-Hydroxy-3-(4-methylpent-3-en-1-yl)glutaryl-CoA => 7-Methyl-3-oxo-6-octenoyl-CoA. 3-Hydroxy-3-(4-methylpent-3-en-1-yl)glutaryl-CoA <=> 7-Methyl-3-oxo-6-octenoyl-CoA + Acetate (R08090, EC 4.1.3.4). Catalysed by hydroxymethylglutaryl-CoA lyase: Hmgcll (W02_04890).
- 7-Methyl-3-oxo-6-octenoyl-CoA => 5-Methylhex-4-enoyl-CoA. 7-Methyl-3-oxo-6-octenoyl-CoA + CoA <=> 5-Methylhex-4-enoyl-CoA + Acetyl-CoA (R08091, EC 2.3.1.16). Catalysed by acetyl-CoA acyltransferase: W02_40990.
- 5-Methyl-3-oxo-4-hexenoyl-CoA => 3-Methylcrotonyl-CoA. 5-Methyl-3-oxo-4-hexenoyl-CoA + CoA <=> 3-Methylcrotonyl-CoA + Acetyl-CoA (R08095, EC 2.3.1.16). Catalysed by acetyl-CoA acyltransferase: W02_40990.

Name of this pathway: Pinene, camphor and geraniol degradation - Nitrospira sp. KM1
KEGG pathway nif00907
Class: Metabolism > Metabolism of terpenoids and polyketides
